GDP-L-fucose biosynthesis via de novo pathway in Celeribacter baekdonensis B30

Class: Nucleotide-sugar biosynthesis. Proteins placed by automatic annotation (unreviewed entries).

Sub-pathway: GDP-L-fucose from GDP-alpha-D-mannose
Step 2 of 2: GDP-L-fucose synthase (EC 1.1.1.271). Genes: fcl (B30_01415, K2JGP6)
  GDP-beta-L-fucose + NADP(+) = GDP-4-dehydro-alpha-D-rhamnose + NADPH + H(+) [RHEA:18885]
